Chromatin organisation > post-translational histone modification > histone lysine methylation > class-V histone methyltransferase (Suvar)
Olea europaea, MapMan bin assignment (PLAZA 5.0)

Identifier: 12.3.3.6
Parent bin: Chromatin organisation > post-translational histone modification > histone lysine methylation

Genes assigned to this bin (7):
- Oeu001254.1
- Oeu002294.1
- Oeu027318.1
- Oeu027319.1
- Oeu028901.1
- Oeu035457.1
- Oeu052077.3
